Organism: Erysipelothrix larvae. Proteins placed by automatic annotation (unreviewed entries).

Sub-pathway: CoA from (R)-pantothenate
Step 1 of 5: pantothenate kinase (EC 2.7.1.33). Genes: coaX (AOC36_07835, A0A0X8H0M9), coaX (AOC36_10015, A0A0X8H1L0)
  (R)-pantothenate + ATP = (R)-4'-phosphopantothenate + ADP + H(+) [RHEA:16373]
Step 4 of 5: pantetheine-phosphate adenylyltransferase (EC 2.7.7.3). Genes: coaD (AOC36_03770, A0A109UGU3)
  (R)-4'-phosphopantetheine + ATP + H(+) = 3'-dephospho-CoA + diphosphate [RHEA:19801]
Step 5 of 5: dephospho-CoA kinase (EC 2.7.1.24). Genes: coaE (AOC36_05330, A0A120JTN3)
  3'-dephospho-CoA + ATP = ADP + CoA + H(+) [RHEA:18245]

Pathway: coenzyme A biosynthesis (cofactor biosynthesis) in Erysipelothrix larvae.
